Organism: Geobacillus genomosp. 3. Proteins placed by automatic annotation (unreviewed entries).

Sub-pathway: IMP from hypoxanthine
Step 1 of 1: hypoxanthine phosphoribosyltransferase (EC 2.4.2.8). Genes: M493_00580 (S5ZJP3)
  IMP + diphosphate = hypoxanthine + 5-phospho-alpha-D-ribose 1-diphosphate [RHEA:17973]
  GMP + diphosphate = guanine + 5-phospho-alpha-D-ribose 1-diphosphate [RHEA:25424]

Pathway: IMP biosynthesis via salvage pathway (purine metabolism) in Geobacillus genomosp. 3.
